# Protein modification > lipidation > glycophosphatidylinositol (GPI) anchor addition > GPI pre-assembly > GPI N-acetylglucosamine transferase complex > component PIG-H

Organism: Chenopodium quinoa
Source: MapMan bin assignment (MapMan store resource 546)

Genes assigned to this bin (2):
- aur62003746-ra
- aur62002049-ra

Identifier: 18.3.4.1.1.3
Parent bin: Protein modification > lipidation > glycophosphatidylinositol (GPI) anchor addition > GPI pre-assembly > GPI N-acetylglucosamine transferase complex
